Organism: Cohnella lupini. Proteins placed by automatic annotation (unreviewed entries).

Sub-pathway: protein N(6)-(lipoyl)lysine from lipoate
Step 1 of 2: lipoate--protein ligase (EC 6.3.1.20). Genes: DFP95_11762 (A0A3D9I186)
  L-lysyl-[lipoyl-carrier protein] + (R)-lipoate + ATP = N(6)-[(R)-lipoyl]-L-lysyl-[lipoyl-carrier protein] + AMP + diphosphate + H(+) [RHEA:49288]

Pathway: protein lipoylation via exogenous pathway (protein modification) in Cohnella lupini.
